Pathway: Biosynthesis of unsaturated fatty acids - Paludibaculum fermentans
KEGG pathway pfer01040
Organism: Paludibaculum fermentans (Prokaryotes > Bacteria > Acidobacteriota > Paludibaculum)
Derived from the reference map by orthology, which does not show that the pathway is active here.
Class: Metabolism > Lipid metabolism

Reactions:
Palmitoyl-CoA => Hexadecanoic acid. Palmitoyl-CoA + H2O <=> CoA + Hexadecanoic acid (R01274, EC 3.1.2.2, 3.1.2.-). Catalysed by acyl-CoA thioesterase I: IRI77_24585.
Stearoyl-CoA => Oleoyl-CoA. Stearoyl-CoA + 2 Ferrocytochrome b5 + Oxygen + 2 H+ <=> Oleoyl-CoA + 2 Ferricytochrome b5 + 2 H2O (R02222, EC 1.14.19.1). Catalysed by stearoyl-CoA desaturase (Delta-9 desaturase): IRI77_02760.
Palmitoyl-CoA => Palmitoleoyl-CoA. Palmitoyl-CoA + 2 Ferrocytochrome b5 + Oxygen + 2 H+ <=> Palmitoleoyl-CoA + 2 Ferricytochrome b5 + 2 H2O (R12173, EC 1.14.19.1). Catalysed by stearoyl-CoA desaturase (Delta-9 desaturase): IRI77_02760.
